A KEGG organism pathway
Organism: Trichlorobacter ammonificans (Prokaryotes > Bacteria > Thermodesulfobacteriota > Trichlorobacter)
The steps and any description are KEGG's general ones. This genome's genes are matched to them by orthology.

Genes
mfd (GEAMG1_2662): Transcription-repair-coupling factor [K03723; EC 5.6.2.4]
uvrA (GEAMG1_0511): excision nuclease subunit A [K03701]
uvrB (GEAMG1_2751): excision nuclease subunit B [K03702]
uvrC (GEAMG1_0409): UvrABC system protein C [K03703]
pcrA (GEAMG1_0041): ATP-dependent DNA helicase PcrA [K03657; EC 5.6.2.4]
polA (GEAMG1_1984): DNA polymerase I [K02335; EC 2.7.7.7]
ligA (GEAMG1_2528): DNA ligase [K01972; EC 6.5.1.2]

The pathway described above: Nucleotide excision repair - Trichlorobacter ammonificans
KEGG pathway tamm03420
Class: Genetic Information Processing > Replication and repair
